A KEGG organism pathway
Organism: Phreatobacter aquaticus (Prokaryotes > Bacteria > Alphaproteobacteria > Phreatobacter)
Genes are placed on KEGG's reference pathway by orthology. The organism may not use every step.
Only part of this genome's gene assignments is listed here.

## Reaction sequence 1 (genes listed for only part of it)
1. UDP-N-acetyl-alpha-D-glucosamine => UDP-3-O-(3-hydroxytetradecanoyl)-N-acetylglucosamine. (3R)-3-Hydroxytetradecanoyl-[acyl-carrier protein] + UDP-N-acetyl-alpha-D-glucosamine <=> Acyl-carrier protein + UDP-3-O-(3-hydroxytetradecanoyl)-N-acetylglucosamine (R04567, EC 2.3.1.129). Catalysed by UDP-N-acetylglucosamine acyltransferase: lpxA (E8L99_17920).
2. UDP-3-O-(3-hydroxytetradecanoyl)-N-acetylglucosamine => UDP-3-O-(3-hydroxytetradecanoyl)-D-glucosamine. UDP-3-O-(3-hydroxytetradecanoyl)-N-acetylglucosamine + H2O <=> UDP-3-O-(3-hydroxytetradecanoyl)-D-glucosamine + Acetate (R04587, EC 3.5.1.108). Catalysed by UDP-3-O-[3-hydroxymyristoyl] N-acetylglucosamine deacetylase: E8L99_10165.
3. UDP-3-O-(3-hydroxytetradecanoyl)-D-glucosamine => UDP-2,3-bis(3-hydroxytetradecanoyl)glucosamine. UDP-3-O-(3-hydroxytetradecanoyl)-D-glucosamine + (3R)-3-Hydroxytetradecanoyl-[acyl-carrier protein] <=> UDP-2,3-bis(3-hydroxytetradecanoyl)glucosamine + Acyl-carrier protein (R04550, EC 2.3.1.191). Catalysed by UDP-3-O-[3-hydroxymyristoyl] glucosamine N-acyltransferase: lpxD (E8L99_17930).
4. UDP-2,3-bis(3-hydroxytetradecanoyl)glucosamine => Lipid X. UDP-2,3-bis(3-hydroxytetradecanoyl)glucosamine + H2O <=> UMP + Lipid X (R04549, EC 3.6.1.54). Catalysed by UDP-2,3-diacylglucosamine hydrolase: E8L99_17915.
5. UDP-2,3-bis(3-hydroxytetradecanoyl)glucosamine + Lipid X => Lipid A disaccharide. UDP-2,3-bis(3-hydroxytetradecanoyl)glucosamine + Lipid X <=> UDP + Lipid A disaccharide (R04606, EC 2.4.1.182). Catalysed by lipid-A-disaccharide synthase: lpxB (E8L99_17910).
6. Lipid A disaccharide => 2,3,2'3'-Tetrakis(3-hydroxytetradecanoyl)-D-glucosaminyl-1,6-beta-D-glucosamine 1,4'-bisphosphate. ATP + Lipid A disaccharide <=> ADP + 2,3,2'3'-Tetrakis(3-hydroxytetradecanoyl)-D-glucosaminyl-1,6-beta-D-glucosamine 1,4'-bisphosphate (R04657, EC 2.7.1.130). Catalysed by tetraacyldisaccharide 4'-kinase: E8L99_06660.
7. 2,3,2'3'-Tetrakis(3-hydroxytetradecanoyl)-D-glucosaminyl-1,6-beta-D-glucosamine 1,4'-bisphosphate => 3-Deoxy-D-manno-octulosonyl-lipid IV(A). 2,3,2'3'-Tetrakis(3-hydroxytetradecanoyl)-D-glucosaminyl-1,6-beta-D-glucosamine 1,4'-bisphosphate + CMP-3-deoxy-D-manno-octulosonate <=> 3-Deoxy-D-manno-octulosonyl-lipid IV(A) + CMP (R04658, EC 2.4.99.12). Catalysed by 3-deoxy-D-manno-octulosonic-acid transferase: E8L99_06655.
8. 3-Deoxy-D-manno-octulosonyl-lipid IV(A) => KDO2-lipid IVA. 3-Deoxy-D-manno-octulosonyl-lipid IV(A) + CMP-3-deoxy-D-manno-octulosonate <=> KDO2-lipid IVA + CMP (R05074, EC 2.4.99.13). Catalysed by 3-deoxy-D-manno-octulosonic-acid transferase: E8L99_06655.
9. KDO2-lipid IVA => Lauroyl-KDO2-lipid IV(A). Dodecanoyl-[acyl-carrier protein] + KDO2-lipid IVA <=> Lauroyl-KDO2-lipid IV(A) + Acyl-carrier protein (R05146, EC 2.3.1.241). Catalysed by Kdo2-lipid IVA lauroyltransferase/acyltransferase: E8L99_21770.
10. Lauroyl-KDO2-lipid IV(A) => KDO2-lipid A. Reaction R05075.

## Further reactions
Octadecanoyl-[acyl-carrier protein] + H. pylori KDO2-lipid IVA <=> Stearoyl-KDO2-lipid IVA + Acyl-carrier protein (R12193, EC 2.3.1.-). Catalysed by Kdo2-lipid IVA lauroyltransferase/acyltransferase: E8L99_21770.
3-Deoxy-D-manno-octulosonyl-lipid IV(A) + CMP-3-deoxy-D-manno-octulosonate <=> Di[3-deoxy-D-manno-octulosonyl]-lipid IV(A) + CMP (R06285, EC 2.4.99.13). Catalysed by 3-deoxy-D-manno-octulosonic-acid transferase: E8L99_06655.

## Other genes on the map
E8L99_21735: O-antigen ligase family protein [K02847; EC 2.4.99.26]

Name of this pathway: Lipopolysaccharide biosynthesis - Phreatobacter aquaticus
KEGG pathway paqt00540
Class: Metabolism > Glycan biosynthesis and metabolism

Lipopolysaccharide (LPS) is the major component of the outer membrane of Gram-negative bacteria consisting of three domains: a hydrophobic anchor called lipid A, a non-repeating core oligosaccharide (OS) and a repetitive glycan polymer called O-antigen or O-polysaccharide (O-PS). The enzymes for the biosynthesis of lipid A are well conserved among Gram-negative bacterial species. The core OS connecting lipid A with O-antigen is divided into inner and outer parts. Five core types, K-12 and R1-R4, are identified in Escherichia coli, with the common inner part composed of Kdo (ketodeoxyoctulosonic acid) and Hep (heptose) residues and the outer part made of various sugar residues. O-antigen is the most variable part used for serotyping of pathogenic Escherichia coli, where about 170 types are known. All three domains are involved in toxicity, pathogenicity, antimicrobial resistance and other activities.
